Organism: Lacipirellula limnantheis. Proteins placed by automatic annotation (unreviewed entries).

Sub-pathway: protein N(6)-(lipoyl)lysine from octanoyl-[acyl-carrier-protein]
Step 2 of 2: lipoyl synthase (EC 2.8.1.8). Genes: lipA (I41_29500, A0A517TZF3)
  [[Fe-S] cluster scaffold protein carrying a second [4Fe-4S](2+) cluster] + N(6)-octanoyl-L-lysyl-[protein] + 2 oxidized [2Fe-2S]-[ferredoxin] + 2 S-adenosyl-L-methionine + 4 H(+) = [[Fe-S] cluster scaffold protein] + N(6)-[(R)-dihydrolipoyl]-L-lysyl-[protein] + 4 Fe(3+) + 2 hydrogen sulfide + 2 5'-deoxyadenosine + 2 L-methionine + 2 reduced [2Fe-2S]-[ferredoxin] [RHEA:16585]

Pathway: protein lipoylation via endogenous pathway (protein modification) in Lacipirellula limnantheis.
